Organism: Pseudocercospora fijiensis CIRAD86. Proteins placed by automatic annotation (unreviewed entries).

Sub-pathway: (R)-pantoate from 3-methyl-2-oxobutanoate
Step 1 of 2: 3-methyl-2-oxobutanoate hydroxymethyltransferase (EC 2.1.2.11). Genes: MYCFIDRAFT_210116 (N1QBK2)
  (6R)-5,10-methylene-5,6,7,8-tetrahydrofolate + 3-methyl-2-oxobutanoate + H2O = 2-dehydropantoate + (6S)-5,6,7,8-tetrahydrofolate [RHEA:11824]

Sub-pathway: (R)-pantothenate from (R)-pantoate and beta-alanine
Step 1 of 1: pantoate--beta-alanine ligase (AMP-forming) (EC 6.3.2.1). Genes: MYCFIDRAFT_212477 (M3ANV7)
  (R)-pantoate + beta-alanine + ATP = (R)-pantothenate + AMP + diphosphate + H(+) [RHEA:10912]

Pathway: (R)-pantothenate biosynthesis (cofactor biosynthesis) in Pseudocercospora fijiensis CIRAD86.
